Receptor: ITGB5
Organism: Macaca mulatta

Ligands in cell-cell communication lists:
1. ADAM9: listed by ConnectomeDB2025; inferred from the human pair; PMID 11162558
2. ANGPTL4: listed by ConnectomeDB2025; inferred from the human pair; PMID 20952587
3. CCN1: listed by ConnectomeDB2025; inferred from the human pair; PMID 11287419
4. COL4A3: listed by ConnectomeDB2025; inferred from the human pair; PMID 14610079
5. FCER2: listed by ConnectomeDB2025; inferred from the human pair; PMID 22560905
6. FNDC5: listed by ConnectomeDB2025; inferred from the human pair; PMID 30550785
7. IBSP: listed by ConnectomeDB2025; inferred from the human pair; PMID 9699501
8. ICAM4: listed by ConnectomeDB2025; inferred from the human pair; PMID 11435317
9. LTBP1: listed by ConnectomeDB2025; inferred from the human pair; PMID 12358597
10. LTBP3: listed by ConnectomeDB2025; inferred from the human pair; PMID 12358597
11. MFGE8: listed by ConnectomeDB2025; inferred from the human pair; PMID 17620600
12. POSTN: listed by ConnectomeDB2025; inferred from the human pair; PMID 12235007
13. SPP1: listed by ConnectomeDB2025; inferred from the human pair; PMID 16005200, 7592829
14. THBS4: listed by ConnectomeDB2025; inferred from the human pair; PMID 32567740
15. VTN: listed by ConnectomeDB2025; inferred from the human pair; PMID 1532572, 1694173, 18599809